Dimethylallyl diphosphate biosynthesis in Brevibacterium yomogidense

Class: Isoprenoid biosynthesis. Proteins placed by automatic annotation (unreviewed entries).

Sub-pathway: dimethylallyl diphosphate from (2E)-4-hydroxy-3-methylbutenyl diphosphate
Step 1 of 1: 4-hydroxy-3-methylbut-2-enyl diphosphate reductase (EC 1.17.7.4). Genes: ispH (FM105_03495, A0A1X6X2Y6)
  isopentenyl diphosphate + 2 oxidized [2Fe-2S]-[ferredoxin] + H2O = (2E)-4-hydroxy-3-methylbut-2-enyl diphosphate + 2 reduced [2Fe-2S]-[ferredoxin] + 2 H(+) [RHEA:24488]
  dimethylallyl diphosphate + 2 oxidized [2Fe-2S]-[ferredoxin] + H2O = (2E)-4-hydroxy-3-methylbut-2-enyl diphosphate + 2 reduced [2Fe-2S]-[ferredoxin] + 2 H(+) [RHEA:24825]

Sub-pathway: dimethylallyl diphosphate from isopentenyl diphosphate
Step 1 of 1: isopentenyl-diphosphate Delta-isomerase (EC 5.3.3.2). Genes: idi (FM105_02815, A0A1X6X0C4)
  isopentenyl diphosphate = dimethylallyl diphosphate [RHEA:23284]
